Tetrahydrofolate interconversion in Salmonella enterica subsp. enterica serovar Typhi

Class: One-carbon metabolism. Proteins placed by automatic annotation (unreviewed entries).

Member: methylenetetrahydrofolate reductase (NADH) (EC 1.5.1.54); methylenetetrahydrofolate reductase [NAD(P)H] (EC 1.5.1.20). Genes: metF (t3511, Q83SU8)
  (6S)-5-methyl-5,6,7,8-tetrahydrofolate + NAD(+) = (6R)-5,10-methylene-5,6,7,8-tetrahydrofolate + NADH + H(+) [RHEA:19821]
